Protein biosynthesis > mRNA quality control > Exon Junction complex (EJC) > core components > component Y14
Avicennia marina, MapMan bin assignment (PLAZA 5.0)

Identifier: 17.3.1.1.3
Parent bin: Protein biosynthesis > mRNA quality control > Exon Junction complex (EJC) > core components

Genes assigned to this bin (2):
- MSTRG.12458
- MSTRG.17605
